Biotin biosynthesis in Hymenobacter chitinivorans DSM 11115

Class: Cofactor biosynthesis. Proteins placed by automatic annotation (unreviewed entries).

Sub-pathway: 7,8-diaminononanoate from 8-amino-7-oxononanoate (SAM route)
Step 1 of 1: adenosylmethionine--8-amino-7-oxononanoate transaminase (EC 2.6.1.62). Genes: bioA (CLV45_1247, A0A2M9BPE4)
  (8S)-8-amino-7-oxononanoate + S-adenosyl-L-methionine = S-adenosyl-4-methylsulfanyl-2-oxobutanoate + (7R,8S)-7,8-diammoniononanoate [RHEA:16861]

Sub-pathway: biotin from 7,8-diaminononanoate
Step 1 of 2: dethiobiotin synthase (EC 6.3.3.3). Genes: bioD (CLV45_1248, A0A2M9BPE8)
  (7R,8S)-7,8-diammoniononanoate + CO2 + ATP = (4R,5S)-dethiobiotin + ADP + phosphate + 3 H(+) [RHEA:15805]
Step 2 of 2: biotin synthase (EC 2.8.1.6). Genes: bioB (CLV45_1251, A0A2M9BPD3)
  (4R,5S)-dethiobiotin + (sulfur carrier)-SH + 2 reduced [2Fe-2S]-[ferredoxin] + 2 S-adenosyl-L-methionine = (sulfur carrier)-H + biotin + 2 5'-deoxyadenosine + 2 L-methionine + 2 oxidized [2Fe-2S]-[ferredoxin] [RHEA:22060]
